Pathway: Galactose metabolism - Pedobacter aquae
KEGG pathway pej00052
Organism: Pedobacter aquae (Prokaryotes > Bacteria > Bacteroidota > Pedobacter)
Genes are placed on KEGG's reference pathway by orthology. The organism may not use every step.
Class: Metabolism > Carbohydrate metabolism

[Galactose degradation, Leloir pathway, galactose => alpha-D-glucose-1P (module M00632, complete in this genome)]
Step 1: D-Galactose <=> alpha-D-Galactose (R10619, EC 5.1.3.3). Catalysed by aldose 1-epimerase: FYC62_15565, FYC62_15570, FYC62_02795.
Step 2: alpha-D-Galactose => alpha-D-Galactose 1-phosphate. ATP + alpha-D-Galactose <=> ADP + alpha-D-Galactose 1-phosphate (R01092, EC 2.7.1.6). Catalysed by galactokinase: galK (FYC62_04655).
Step 3: alpha-D-Galactose 1-phosphate + UDP-glucose <=> UDP-alpha-D-galactose + D-Glucose 1-phosphate. UDP-glucose + alpha-D-Galactose 1-phosphate <=> D-Glucose 1-phosphate + UDP-alpha-D-galactose (R00955, EC 2.7.7.12). Catalysed by UDPglucose--hexose-1-phosphate uridylyltransferase: FYC62_04650.
Step 4: UDP-alpha-D-galactose <=> UDP-glucose. UDP-glucose <=> UDP-alpha-D-galactose (R00291, EC 5.1.3.2). Catalysed by UDP-glucose 4-epimerase: galE (FYC62_06835), galE (FYC62_10420).

[Further reactions]
* D-Galactonate => 2-Dehydro-3-deoxy-D-galactonate. D-Galactonate <=> 2-Dehydro-3-deoxy-D-galactonate + H2O (R03033, EC 4.2.1.6). Catalysed by galactonate dehydratase: dgoD (FYC62_16455).
* 2-Dehydro-3-deoxy-D-galactonate => 2-Dehydro-3-deoxy-6-phospho-D-galactonate. ATP + 2-Dehydro-3-deoxy-D-galactonate <=> ADP + 2-Dehydro-3-deoxy-6-phospho-D-galactonate (R03387, EC 2.7.1.58). Catalysed by 2-dehydro-3-deoxygalactonokinase: FYC62_16460.
* D-Tagatose 6-phosphate <=> D-Tagatose 1,6-bisphosphate. D-Tagatose 6-phosphate + ATP <=> D-Tagatose 1,6-bisphosphate + ADP (R03236, EC 2.7.1.11). Catalysed by 6-phosphofructokinase 1: pfkA (FYC62_12610), pfkA (FYC62_09240).
* D-Tagatose 6-phosphate <=> D-Tagatose 1,6-bisphosphate. CTP + D-Tagatose 6-phosphate <=> CDP + D-Tagatose 1,6-bisphosphate (R03237, EC 2.7.1.11). Catalysed by 6-phosphofructokinase 1: pfkA.
* D-Tagatose 6-phosphate <=> D-Tagatose 1,6-bisphosphate. UTP + D-Tagatose 6-phosphate <=> UDP + D-Tagatose 1,6-bisphosphate (R03238, EC 2.7.1.11). Catalysed by 6-phosphofructokinase 1: pfkA.
* D-Tagatose 6-phosphate <=> D-Tagatose 1,6-bisphosphate. ITP + D-Tagatose 6-phosphate <=> IDP + D-Tagatose 1,6-bisphosphate (R03239, EC 2.7.1.11). Catalysed by 6-phosphofructokinase 1: pfkA.
* Lactose => alpha-D-Glucose + D-Galactose. Lactose + H2O <=> alpha-D-Glucose + D-Galactose (R01678, EC 3.2.1.23). Catalysed by beta-galactosidase: FYC62_06390, FYC62_06485, FYC62_06750, FYC62_16780.
* Galactan => D-Galactose. Galactan + H2O <=> D-Galactose + Galactan (R01105, EC 3.2.1.23). Catalysed by beta-galactosidase: FYC62_06390, FYC62_06485, FYC62_06750, FYC62_16780.
* Sucrose => D-Glucose + D-Fructose. Sucrose + H2O <=> D-Fructose + D-Glucose (R00801, EC 3.2.1.20, 3.2.1.26). Catalysed by alpha-glucosidase: FYC62_16930; beta-fructofuranosidase: FYC62_16595.
* Raffinose => Melibiose. Raffinose + H2O <=> Melibiose + D-Fructose (R02410, EC 3.2.1.26). Catalysed by beta-fructofuranosidase: FYC62_16595.
* Stachyose => D-Gal alpha 1->6D-Gal alpha 1->6D-Glucose. Stachyose + H2O <=> D-Gal alpha 1->6D-Gal alpha 1->6D-Glucose + D-Fructose (R03635, EC 3.2.1.26). Catalysed by beta-fructofuranosidase: FYC62_16595.
* D-Glucose 1-phosphate <=> alpha-D-Glucose 6-phosphate (R00959, EC 5.4.2.2). Catalysed by phosphoglucomutase: FYC62_05535.

[Modules complete in this genome]
* Galactose degradation, Leloir pathway, galactose => alpha-D-glucose-1P (M00632)
* UDP-Gal biosynthesis, Gal => UDP-Gal (M00554)
